# Sulfur metabolism - Staphylococcus xylosus SMQ-121
KEGG pathway sxl00920
Organism: Staphylococcus xylosus SMQ-121 (Prokaryotes > Bacteria > Bacilli > Staphylococcus)
Genes are placed on KEGG's reference pathway by orthology. The organism may not use every step.
Class: Metabolism > Energy metabolism

Sulfur is an essential element for life and the metabolism of organic sulfur compounds plays an important role in the global sulfur cycle. Sulfur occurs in various oxidation states ranging from +6 in sulfate to -2 in sulfide (H2S). Sulfate reduction can occur in both an energy consuming assimilatory pathway and an energy producing dissimilatory pathway. The assimilatory pathway, which is found in a wide range of organisms, produces reduced sulfur compounds for the biosynthesis of S-containing amino acids and does not lead to direct excretion of sulfide. In the dissimilatory pathway, which is restricted to obligatory anaerobic bacterial and archaeal lineages, sulfate (or sulfur) is the terminal electron acceptor of the respiratory chain producing large quantities of inorganic sulfide. Both pathways start from the activation of sulfate by reaction with ATP to form adenylyl sulfate (APS). In the assimilatory pathway APS is converted to 3'-phosphoadenylyl sulfate (PAPS) and then reduced to sulfite, and sulfite is further reduced to sulfide by the assimilatory sulfite reductase. In the dissimilatory pathway APS is directly reduced to sulfite, and sulfite is further reduced to sulfide by the dissimilatory sulfite reductase. The capacity for oxidation of sulfur is quite widespread among bacteria and archaea, comprising phototrophs and chemolithoautotrophs. The SOX (sulfur-oxidation) system is a well-known sulfur oxidation pathway and is found in both photosynthetic and non-photosynthetic sulfur-oxidizing bacteria. Green sulfur bacteria and purple sulfur bacteria carry out anoxygenic photosynthesis with reduced sulfur compounds such as sulfide and elemental sulfur, as well as thiosulfate (in some species with the SOX system), as the electron donor for photoautotrophic growth. In some chemolithoautotrophic sulfur oxidizers (such as Thiobacillus denitrificans), it has been suggested that dissimilatory sulfur reduction enzymes operate in the reverse direction, forming a sulfur oxidation pathway from sulfite to APS and then to sulfate.

Assimilatory sulfate reduction, sulfate => H2S (module M00176, complete in this genome):
(1) Sulfate <=> Adenylyl sulfate. ATP + Sulfate <=> Diphosphate + Adenylyl sulfate (R00529, EC 2.7.7.4). Catalysed by sulfate adenylyltransferase: SXYLSMQ121_2457.
(2) Adenylyl sulfate => 3'-Phosphoadenylyl sulfate. ATP + Adenylyl sulfate <=> ADP + 3'-Phosphoadenylyl sulfate (R00509, EC 2.7.1.25). Catalysed by adenylylsulfate kinase: SXYLSMQ121_2456.
(3) 3'-Phosphoadenylyl sulfate => Sulfite. Thioredoxin + 3'-Phosphoadenylyl sulfate <=> Thioredoxin disulfide + Sulfite + Adenosine 3',5'-bisphosphate (R02021, EC 1.8.4.8). Catalysed by phosphoadenosine phosphosulfate reductase: SXYLSMQ121_2464.
(4) Sulfite <=> Hydrogen sulfide. Hydrogen sulfide + 3 NADP+ + 3 H2O <=> Sulfite + 3 NADPH + 3 H+ (R00858, EC 1.8.1.2). Catalysed by sulfite reductase (NADPH) flavoprotein alpha-component: SXYLSMQ121_2463, SXYLSMQ121_2472; sulfite reductase (NADPH) hemoprotein beta-component: SXYLSMQ121_2462.

Cysteine biosynthesis, serine => cysteine (module M00021, complete in this genome):
(1) L-Serine => O-Acetyl-L-serine. L-Serine + Acetyl-CoA <=> O-Acetyl-L-serine + CoA (R00586, EC 2.3.1.30). Catalysed by serine O-acetyltransferase: SXYLSMQ121_2236.
(2) O-Acetyl-L-serine + Hydrogen sulfide => L-Cysteine. O-Acetyl-L-serine + Hydrogen sulfide <=> L-Cysteine + Acetate (R00897, EC 2.5.1.47). Catalysed by cysteine synthase: SXYLSMQ121_2252.

Further reactions:
3'-Phosphoadenylyl sulfate => Adenylyl sulfate. 3'-Phosphoadenylyl sulfate + H2O <=> Adenylyl sulfate + Orthophosphate (R00508, EC 3.1.3.7). Catalysed by bifunctional oligoribonuclease and PAP phosphatase NrnA: SXYLSMQ121_1101.
O-Succinyl-L-homoserine + Hydrogen sulfide => Succinate + L-Homocysteine. O-Succinyl-L-homoserine + Hydrogen sulfide <=> L-Homocysteine + Succinate (R01288, EC 2.5.1.48). Catalysed by cystathionine gamma-synthase: SXYLSMQ121_2467.
L-Homocysteine => Hydrogen sulfide. L-Homocysteine + H2O <=> Hydrogen sulfide + Ammonia + 2-Oxobutanoate (R01283, EC 4.4.1.2). Catalysed by cystathionine gamma-lyase / homocysteine desulfhydrase: SXYLSMQ121_0281.
L-Homoserine => O-Succinyl-L-homoserine. Succinyl-CoA + L-Homoserine <=> CoA + O-Succinyl-L-homoserine (R01777, EC 2.3.1.46). Catalysed by homoserine O-acetyltransferase/O-succinyltransferase: SXYLSMQ121_0012.
Alkanesulfonate => Sulfite. Alkanesulfonate + Reduced FMN + Oxygen <=> Aldehyde + FMN + Sulfite + H2O (R07210, EC 1.14.14.5). Catalysed by FMN reductase: SXYLSMQ121_0159, SXYLSMQ121_0243.
Methanesulfonic acid => Sulfite. Methanesulfonic acid + Reduced FMN + Oxygen <=> FMN + Sulfite + H2O + Formaldehyde (R10206, EC 1.14.14.34, 1.14.14.5). Catalysed by FMN reductase: SXYLSMQ121_0159, SXYLSMQ121_0243.

Modules complete in this genome:
Cysteine biosynthesis, serine => cysteine (M00021)
Assimilatory sulfate reduction, sulfate => H2S (M00176)
